Organism: Pedobacter aquae. Proteins placed by automatic annotation (unreviewed entries).

Sub-pathway: phenylpyruvate from prephenate
Step 1 of 1: prephenate dehydratase (EC 4.2.1.51). Genes: FYC62_00495 (A0A5C0VGB7)
  prephenate + H(+) = 3-phenylpyruvate + CO2 + H2O [RHEA:21648]

Pathway: L-phenylalanine biosynthesis (amino-acid biosynthesis) in Pedobacter aquae.
